Gut microbiome atlas model msp_1652: Pyrimidine metabolism
Organism: unclassified Intestinimonas (metagenomic species pangenome msp_1652)
40 reactions.
The model file names no subsystems; reactions are grouped by the subsystem or pathway that their identifiers have in BiGG, VMH, KEGG or MetaCyc, so a group may be only a fragment of its pathway.

- H2O + CMP => Phosphate + H+ + Cytidine in the cytosol. Cytidine-5'-monophosphate phosphohydrolase (EC 3.1.3.5, 3.1.3.5), no gene assigned.
- ATP + Cytidine => ADP + CMP in the cytosol. ATP:cytidine 5'-phosphotransferase (EC 2.7.1.48), no gene assigned.
- UTP + Cytidine => UDP + CMP in the cytosol. UTP:cytidine 5'-phosphotransferase (EC 2.7.1.48), no gene assigned.
- GTP + Cytidine => GDP + CMP in the cytosol. GTP:cytidine 5'-phosphotransferase (EC 2.7.1.48), no gene assigned.
- ITP + Cytidine => CMP + IDP in the cytosol. ITP:cytidine 5'-phosphotransferase (EC 2.7.1.48), no gene assigned.
- H2O + H+ + Cytidine => NH3 + Uridine in the cytosol. Cytidine aminohydrolase (EC 3.5.4.5), no gene assigned.
- ATP + Uridine => ADP + UMP in the cytosol. ATP:uridine 5'-phosphotransferase (EC 2.7.1.48), no gene assigned.
- ATP + UMP <=> ADP + UDP in the cytosol. ATP:nucleoside-phosphate phosphotransferase (EC 2.7.4.4, 2.7.4.14, 2.7.4.22, 2.7.4.-), no gene assigned.
- H2O + UMP => Phosphate + H+ + Uridine in the cytosol. Uridine 5'-monophosphate phosphohydrolase (EC 3.1.3.5, 3.1.3.5), no gene assigned.
- UTP + Uridine => UDP + UMP in the cytosol. UTP:uridine 5'-phosphotransferase (EC 2.7.1.48), no gene assigned.
- GTP + Uridine => GDP + UMP in the cytosol. GTP:uridine 5'-phosphotransferase (EC 2.7.1.48), no gene assigned.
- ITP + Uridine => IDP + UMP in the cytosol. ITP:uridine 5'-phosphotransferase (EC 2.7.1.48), no gene assigned.
- Phosphate + H+ + Uridine <=> Uracil + Ribose 1-phosphate in the cytosol. Uridine:orthophosphate ribosyltransferase (EC 2.4.2.2, 2.4.2.3), no gene assigned.
- Phosphate + H+ + Deoxyuridine <=> Uracil + deoxyribose-1-phosphate in the cytosol. deoxyuridine:orthophosphate 2-deoxy-D-ribosyltransferase (EC 2.4.2.1, 2.4.2.4, 2.4.2.23, 2.4.2.2), no gene assigned.
- dGTP + Uridine => UMP + dGDP in the cytosol. dGTP:uridine 5'-phosphotransferase (EC 2.7.1.48), no gene assigned.
- Uridine + dUTP => UMP + dUDP in the cytosol. dUTP:uridine 5'-phosphotransferase (EC 2.7.1.48), no gene assigned.
- dGTP + Cytidine => CMP + dGDP in the cytosol. dGTP:cytidine 5'-phosphotransferase (EC 2.7.1.48), no gene assigned.
- dUTP + Cytidine => CMP + dUDP in the cytosol. dUTP:cytidine 5'-phosphotransferase (EC 2.7.1.48), no gene assigned.
- ATP + CMP <=> ADP + CDP in the cytosol. ATP:CMP phosphotransferase (EC 2.7.4.14), no gene assigned.
- ATP + NH3 + UTP <=> ADP + Phosphate + CTP + 2 H+ in the cytosol. UTP:ammonia ligase(ADP-forming) (EC 6.3.4.2), no gene assigned.
- H2O + ATP + L-Glutamine + UTP => ADP + Phosphate + L-Glutamate + CTP + 2 H+ in the cytosol. UTP:ammonia ligase(ADP-forming) (EC 6.3.4.2), no gene assigned.
- H2O + 2 ATP + L-Glutamine + H2CO3 => 2 ADP + Phosphate + L-Glutamate + H+ + Carbamoylphosphate in the cytosol. Carbon-dioxide:L-glutamine amido-ligase (ADP-forming, (EC 6.3.5.5), no gene assigned.
- L-Aspartate + Carbamoylphosphate => Phosphate + 2 H+ + N-Carbamoyl-L-aspartate in the cytosol. Carbamoyl-phosphate:L-aspartate carbamoyltransferase (EC 2.1.3.2), no gene assigned.
- H2O + S-Dihydroorotate <=> H+ + N-Carbamoyl-L-aspartate in the cytosol. (S)-Dihydroorotate amidohydrolase (EC 3.5.2.3), no gene assigned.
- PRPP + Orotate => PPi + Orotidylic acid in the cytosol. Orotidine-5'-phosphate:pyrophosphate phosphoribosyltransferase (EC 2.4.2.10), no gene assigned.
- ATP + dTMP <=> ADP + dTDP in the cytosol. ATP:dTMP phosphotransferase (EC 2.7.4.12, 2.7.4.9), no gene assigned.
- H2O + Hydrouracil => H+ + 3-Ureidopropanoate in the cytosol. 5,6-Dihydrouracil amidohydrolase (EC 3.5.2.2), no gene assigned.
- H2O + H+ + Deoxycytidine => NH3 + Deoxyuridine in the cytosol. Deoxycytidine aminohydrolase (EC 3.5.4.14, 3.5.4.5), no gene assigned.
- ATP + Deoxyuridine => ADP + dUMP in the cytosol. ATP:deoxyuridine 5'-phosphotransferase (EC 2.7.1.21), no gene assigned.
- H2O + dUMP => Phosphate + H+ + Deoxyuridine in the cytosol. 5'-nucleotidase (dUMP) (EC 3.1.3.5, 3.1.3.5), no gene assigned.
- H2O + Dihydrothymine => H+ + 3-Ureidoisobutyrate in the cytosol. 5,6-Dihydrothymine amidohydrolase (EC 3.5.2.2), no gene assigned.
- ATP + Pseudouridine => ADP + Pseudouridine 5'-phosphate in the cytosol. ATP:pseudouridine 5'-phosphotransferase (EC 2.7.1.83), no gene assigned.
- H2O + 2',3'-Cyclic UMP => 3'-UMP in the cytosol. 2',3'-Cyclic UMP 3'-nucleotidohydrolase (EC 3.1.4.16), no gene assigned.
- H2O + 3'-UMP => Phosphate + H+ + Uridine in the cytosol. Uridine 3'-monophosphate phosphohydrolase (EC 3.1.3.6), no gene assigned.
- H2O + 2',3'-Cyclic CMP => 3'-CMP in the cytosol. 2',3'-Cyclic CMP 3'-nucleotidohydrolase (EC 3.1.4.16), no gene assigned.
- H2O + 3'-CMP => Phosphate + H+ + Cytidine in the cytosol. Cytidine 3'-phosphate phosphohydrolase (EC 3.1.3.6), no gene assigned.
- UTP + trdrd => H2O + dUTP + trdox in the cytosol. Ribonucleotide reductase: UTP (EC 1.17.4.2), no gene assigned.
- H2O + dUTP => PPi + dUMP in the cytosol. dUTP nucleotidohydrolase (EC 3.6.1.19, 3.6.1.23), no gene assigned.
- NADP + trdrd => NADPH + H+ + trdox in the cytosol. TRDR (EC 1.6.4.5, 1.8.1.9), no gene assigned.
- UDP + trdrd => H2O + dUDP + trdox in the cytosol. 2'-Deoxyuridine 5'-diphosphate:oxidized-thioredoxin (EC 1.17.4.1), no gene assigned.